Biosynthesis of various other secondary metabolites - Kitasatospora aureofaciens
KEGG pathway kau00997
Organism: Kitasatospora aureofaciens (Prokaryotes > Bacteria > Actinomycetota > Kitasatospora)
Genes are placed on KEGG's reference pathway by orthology. The organism may not use every step.
Class: Metabolism > Biosynthesis of other secondary metabolites

Reactions
L-Tyrosine => (2S)-3-(4-Hydroxyphenyl)-2-isocyanopropanoate. L-Tyrosine + D-Ribulose 5-phosphate <=> (2S)-3-(4-Hydroxyphenyl)-2-isocyanopropanoate + Hydroxyacetone + Formaldehyde + Orthophosphate + H2O (R12150, EC 4.1.99.24). Catalysed by L-tyrosine isonitrile synthase: B6264_01935, B6264_03065.
O-Phospho-L-serine => N-[(2S)-2-Amino-2-carboxyethyl]-L-glutamate. O-Phospho-L-serine + L-Glutamate <=> N-[(2S)-2-Amino-2-carboxyethyl]-L-glutamate + Orthophosphate (R11705, EC 2.5.1.140). Catalysed by N-(2-amino-2-carboxyethyl)-L-glutamate synthase: B6264_10640.
2-[(L-Alanin-3-ylcarbamoyl)methyl]-2-hydroxybutanedioate => 2-[(2-Aminoethylcarbamoyl)methyl]-2-hydroxybutanedioate. 2-[(L-Alanin-3-ylcarbamoyl)methyl]-2-hydroxybutanedioate <=> 2-[(2-Aminoethylcarbamoyl)methyl]-2-hydroxybutanedioate + CO2 (R12309, EC 4.1.1.117). Catalysed by 2-[(L-alanin-3-ylcarbamoyl)methyl]-2-hydroxybutanedioate decarboxylase: B6264_01465.
